EMBL GEMs Geobacter daltonii FRC 32: Fatty acid activation
Organism: Geobacter daltonii FRC 32
4 reactions and 4 genes.
The model file names no subsystems; reactions are grouped by the subsystem or pathway that their identifiers have in BiGG, VMH, KEGG or MetaCyc, so a group may be only a fragment of its pathway.

reaction | equation | compartment | EC | gene rule | PMID
FACOAL160: Fatty acid  CoA ligase  hexadecanoate | ATP + CoA + Hexadecanoate (n-C16:0) → AMP + Palmitoyl-CoA (n-C16:0CoA) + Diphosphate | cytosol | 6.2.1.3 | WP_012646055.1 or WP_012647280.1 or WP_012648222.1 or WP_012648503.1 | -
FACOAL161: Fatty acid  CoA ligase  hexadecenoate | ATP + CoA + Hexadecenoate (n-C16:1) → AMP + Hexadecenoyl-CoA (n-C16:1CoA) + Diphosphate | cytosol | - | WP_012647280.1 or WP_012648503.1 | -
FACOAL181: Fatty acid  CoA ligase  octadecenoate | ATP + CoA + Octadecenoate (n-C18:1) → AMP + Octadecenoyl-CoA (n-C18:1CoA) + Diphosphate | cytosol | - | WP_012647280.1 or WP_012648503.1 | -
FACOAL80: Fatty-acid--CoA ligase (octanoate) | ATP + CoA + Octanoate (n-C8:0) → AMP + Octanoyl-CoA (n-C8:0CoA) + Diphosphate | cytosol | 6.2.1.3 | WP_012646055.1 | -